Organism: Parasphingorhabdus halotolerans. Proteins placed by automatic annotation (unreviewed entries).

Member: enoyl-[acyl-carrier-protein] reductase (NADH) (EC 1.3.1.9). Genes: fabI (HF685_09765, A0A6H2DMB9)
  a 2,3-saturated acyl-[ACP] + NAD(+) = a (2E)-enoyl-[ACP] + NADH + H(+) [RHEA:10240]
Member: beta-ketoacyl-[acyl-carrier-protein] synthase III (EC 2.3.1.180). Genes: fabH (HF685_09080, A0A6H2DSN1)
  malonyl-[ACP] + acetyl-CoA + H(+) = 3-oxobutanoyl-[ACP] + CO2 + CoA [RHEA:12080]
Member: 3-oxoacyl-[acyl-carrier-protein] reductase (EC 1.1.1.100). Genes: fabG (HF685_02915, A0A6H2DKB1)
  a (3R)-hydroxyacyl-[ACP] + NADP(+) = a 3-oxoacyl-[ACP] + NADPH + H(+) [RHEA:17397]
Member: beta-ketoacyl-[acyl-carrier-protein] synthase I (EC 2.3.1.41); beta-ketoacyl-[acyl-carrier-protein] synthase II (EC 2.3.1.179). Genes: fabF (HF685_02905, A0A6H2DK69)
  a fatty acyl-[ACP] + malonyl-[ACP] + H(+) = a 3-oxoacyl-[ACP] + holo-[ACP] + CO2 [RHEA:22836]
  (9Z)-hexadecenoyl-[ACP] + malonyl-[ACP] + H(+) = 3-oxo-(11Z)-octadecenoyl-[ACP] + holo-[ACP] + CO2 [RHEA:55040]
Other members. Genes: acpP (HF685_02910, A0A6H2DJ78), accB (HF685_12705, A0A6H2DQK3)

Pathway: fatty acid biosynthesis (lipid metabolism) in Parasphingorhabdus halotolerans.
